α-linolenate biosynthesis I (plants and red algae)

Organism: Zea mays Oh7B
Source: MaizeGDB_E2P2_Oh7B E2P2 pathway table (computationally predicted pathway/genome database)

Identifier: PWY-5997
Pathway class: α-Linolenate Biosynthesis
Linked pathways: a [glycerolipid]-α-linolenate -> arachidonate biosynthesis I (6-desaturase, lower eukaryotes)
Evidence in the reference record: computational

Summary (from the reference record of this pathway):
General Background α-linolenate (often refferred to as simply linolenate) is a polyunsaturated fatty acid (18:3) that is an important constituent of plant membranes. It is also known as an ω-3 fatty acid, referring to the position of the first double bond from the methyl end of the fatty acid. Seed oils are the richest sources of α-linolenate, especially those of rapeseed (canola), soybeans, walnuts, flaxseed (Linseed), perilla, chia and hemp. It is also common in the lipids that are found in thylakoid membranes in the green leaves of broadleaf plants, and in cyanobacteria and alga [PMID 4621688, 414660]. α-linolenate is an essential fatty acid for animals, and is considered an essential dietary requirement for all mammals. About This Pathway In all plant tissues, the major glycerolipids are first synthesized using only palmityl (16:0) and oleoyl (18:1) acyl groups, the products of the plastidic saturated fatty acid synthesis (see palmitate biosynthesis II (bacteria and plants), stearate biosynthesis II (plants) and oleate biosynthesis I (plants)). Subsequent desaturation of the fatty acids to the highly unsaturated forms typical of the membranes of plant cells is carried while they are already attached to lipids. Most of the oleoyl-[acp] is released from the [acp]-moiety and exported from the plastid to the endoplasmic reticulum (ER), and is converted to oleoyl-CoA in the process by the plastidic acyl-CoA synthetase. The oleoyl-CoA is incorporated into lipids, forming a 1,2-diacyl-sn-glycerol-3-phosphate, a diacylglycerol, and a phosphatidylcholine. Further desaturation of the oleoyl groups to linoleoyl groups in the ER occurrs while incorporated into lipids. The first step, which produces a lipid linoleoyl group, is catalyzed by the fatty acyl Δ15 desaturase (endoplasmic reticulum), encoded by the FAD2 gene. The second step, which produces a lipid α-linolenoyl group, is catalyzed by the FAD3-encoded fatty acyl Δ15 desaturase (endoplasmic reticulum). A smaller portion of the oleoyl-[acp] molecules can be incorporated into a 1,2-diacyl-sn-glycerol-3-phosphate and a diacylglycerol within the chloroplast. In this case, the desaturation to a lipid linoleoyl group occurs by a plastidic desaturase, which is encoded by the FAD6 gene, and further desaturation into a lipid α-linolenoyl group is catalyzed by two plastidic desaturases, encoded by the FAD7 and FAD8 genes [PMID 12232435, 11814526].

Reaction steps:
1. a [glycerolipid]-linoleate + 2 reduced ferredoxin [iron-sulfur] cluster + dioxygen + 2 H+ => a [glycerolipid]-α-linolenate + 2 oxidized ferredoxin [iron-sulfur] cluster + 2 H2O (EC 1.14.19.35; RXN-9667)
   enzyme: sn-2 acyl-lipid omega-3 desaturase (ferredoxin), encoded by Zm00038ab013940, Zm00038ab114360, Zm00038ab413810
2. a [glycerolipid]-linoleate + 2 ferrocytochrome b5 + dioxygen + 2 H+ => a [glycerolipid]-α-linolenate + 2 ferricytochrome b5 + 2 H2O (EC 1.14.19.25; RXN-16046)
   no enzyme is linked to this step in the database

Genes (3): Zm00038ab013940, Zm00038ab114360, Zm00038ab413810
